# Starch and sucrose metabolism - Sinorhizobium terangae
KEGG pathway steg00500
Organism: Sinorhizobium terangae (Prokaryotes > Bacteria > Alphaproteobacteria > Sinorhizobium)
The steps and any description are KEGG's general ones. This genome's genes are matched to them by orthology.
Class: Metabolism > Carbohydrate metabolism

Trehalose biosynthesis, D-glucose-1P => trehalose (module M00565, complete in this genome):
Step 1: D-Glucose 1-phosphate => ADP-glucose. ATP + D-Glucose 1-phosphate <=> Diphosphate + ADP-glucose (R00948, EC 2.7.7.27). Catalysed by glucose-1-phosphate adenylyltransferase: glgC (QA637_14410).
Step 2: ADP-glucose => Amylose. ADP-glucose + Amylose <=> ADP + Amylose (R02421, EC 2.4.1.21). Catalysed by starch synthase: glgA (QA637_14415), glgA (QA637_27320).
Step 3: Amylose <=> Starch (R02110, EC 2.4.1.18). Catalysed by 1,4-alpha-glucan branching enzyme: glgB (QA637_14405), glgB (QA637_28295).
Step 4: Starch => Maltodextrin. Starch + n H2O <=> (n+1) Maltodextrin (R11261, EC 3.2.1.68). Catalysed by isoamylase: glgX (QA637_27260).
Step 5: Maltodextrin <=> 1-alpha-D-[(1->4)-alpha-D-Glucosyl](n-1)-alpha-D-glucopyranoside (R01824, EC 5.4.99.15). Catalysed by (1->4)-alpha-D-glucan 1-alpha-D-glucosylmutase: QA637_24865.
Step 6: 1-alpha-D-[(1->4)-alpha-D-Glucosyl](n-1)-alpha-D-glucopyranoside => alpha,alpha-Trehalose. 1-alpha-D-[(1->4)-alpha-D-Glucosyl](n-1)-alpha-D-glucopyranoside + H2O <=> alpha,alpha-Trehalose + Maltodextrin (R11256, EC 3.2.1.141). Catalysed by maltooligosyltrehalose trehalohydrolase: treZ (QA637_27265).

Glycogen degradation, glycogen => glucose-6P (module M00855, partly present):
Step 1: Starch => D-Glucose 1-phosphate. Starch + Orthophosphate <=> Amylose + D-Glucose 1-phosphate (R02111, EC 2.4.1.1). Catalysed by glycogen phosphorylase: QA637_14400; glycogen debranching enzyme: glgX (QA637_14425).
Step 2: D-Glucose 1-phosphate <=> D-Glucose 6-phosphate (R08639, EC 5.4.2.2). Catalysed by phosphoglucomutase: QA637_14420.

Further reactions:
- D-Glucose 1-phosphate => UDP-glucose. UTP + D-Glucose 1-phosphate <=> Diphosphate + UDP-glucose (R00289, EC 2.7.7.9). Catalysed by UTP--glucose-1-phosphate uridylyltransferase: galU (QA637_14240), QA637_23125.
- D-Glucose 1-phosphate => CDP-glucose. CTP + D-Glucose 1-phosphate <=> Diphosphate + CDP-glucose (R00956, EC 2.7.7.33). Catalysed by glucose-1-phosphate cytidylyltransferase: rfbF (QA637_12380), rfbF (QA637_20780).
- D-Glucose => D-Glucose 6-phosphate. ATP + D-Glucose <=> ADP + D-Glucose 6-phosphate (R00299, EC 2.7.1.2). Catalysed by glucokinase: QA637_17515.
- D-Glucose + ADP-glucose => alpha,alpha-Trehalose. ADP-glucose + D-Glucose <=> alpha,alpha-Trehalose + ADP (R08946, EC 2.4.1.245). Catalysed by trehalose synthase: QA637_29145.
- D-Glucose + UDP-glucose => alpha,alpha-Trehalose. UDP-glucose + D-Glucose <=> alpha,alpha-Trehalose + UDP (R11306, EC 2.4.1.245). Catalysed by trehalose synthase: QA637_29145.
- D-Glucose 6-phosphate <=> D-Fructose 6-phosphate (R00771, EC 5.3.1.9). Catalysed by glucose-6-phosphate isomerase: pgi (QA637_00610).
- UDP-glucose + D-Glucose 6-phosphate => alpha,alpha'-Trehalose 6-phosphate. UDP-glucose + alpha-D-Glucose 6-phosphate <=> UDP + alpha,alpha'-Trehalose 6-phosphate (R02737, EC 2.4.1.15). Catalysed by trehalose 6-phosphate synthase: otsA (QA637_26030).
- alpha,alpha'-Trehalose 6-phosphate => alpha,alpha-Trehalose. alpha,alpha'-Trehalose 6-phosphate + H2O <=> alpha,alpha-Trehalose + Orthophosphate (R02778, EC 3.1.3.12). Catalysed by trehalose 6-phosphate phosphatase: otsB (QA637_26035).
- alpha-Maltose 1-phosphate => Amylose. alpha-Maltose 1-phosphate + Amylose(n) <=> Orthophosphate + Amylose(n+2) (R09994, EC 2.4.99.16). Catalysed by starch synthase (maltosyl-transferring): QA637_28305.
- Cellobiose => D-Glucose. Cellobiose + H2O <=> 2 D-Glucose (R00306, EC 3.2.1.21). Catalysed by beta-glucosidase: QA637_14650.
- Cellodextrin => Cellobiose + D-Glucose. Cellodextrin + (n-2) H2O <=> (n-2) D-Glucose + Cellobiose (R02887, EC 3.2.1.21). Catalysed by beta-glucosidase: QA637_14650.
- Starch <=> Dextrin + Maltose (R02112, EC 3.2.1.1). Catalysed by maltose alpha-D-glucosyltransferase / alpha-amylase: treS (QA637_28300).
- Maltose => D-Glucose. Maltose + H2O <=> 2 D-Glucose (R00028, EC 3.2.1.20). Catalysed by alpha-glucosidase: QA637_01535, QA637_12030.
- Maltose <=> alpha,alpha-Trehalose (R01557, EC 5.4.99.16). Catalysed by maltose alpha-D-glucosyltransferase / alpha-amylase: treS.
- Maltodextrin => Maltose. Maltodextrin + H2O <=> Maltose (R11262, EC 3.2.1.1). Catalysed by maltose alpha-D-glucosyltransferase / alpha-amylase: treS.
- Sucrose => D-Glucose + D-Fructose. Sucrose + H2O <=> D-Fructose + D-Glucose (R00801, EC 3.2.1.20, 3.2.1.26). Catalysed by alpha-glucosidase: QA637_01535, QA637_12030; beta-fructofuranosidase: QA637_22135, QA637_29015.
- D-Fructose => D-Fructose 6-phosphate. ATP + D-Fructose <=> ADP + D-Fructose 6-phosphate (R00760, EC 2.7.1.4). Catalysed by fructokinase: QA637_00605, QA637_15180.
- Sucrose 6-phosphate => D-Fructose + D-Glucose 6-phosphate. Sucrose 6-phosphate + H2O <=> D-Fructose + D-Glucose 6-phosphate (R03921, EC 3.2.1.26). Catalysed by beta-fructofuranosidase: QA637_22135, QA637_29015.
- beta-D-Glucoside => D-Glucose. beta-D-Glucoside + H2O <=> D-Glucose + ROH (R03527, EC 3.2.1.21). Catalysed by beta-glucosidase: QA637_14650.

Modules complete in this genome:
- Trehalose biosynthesis, D-glucose-1P => trehalose (M00565)
- Glycogen biosynthesis, glucose-1P => glycogen/starch (M00854)
